One subsystem of EMBL GEMs Mycobacterium flavescens M6, a genome-scale metabolic model of Mycobacterium flavescens M6: 19 reactions and 15 genes.
The model file names no subsystems; reactions are grouped by the subsystem or pathway that their identifiers have in BiGG, VMH, KEGG or MetaCyc, so a group may be only a fragment of its pathway.

1. Homoserine O trans acetylase, EC 2.3.1.31
   Acetyl-CoA + L-Homoserine <-> CoA + O Acetyl L homoserine  (cytosol)
   Genes: WP_069414608.1

2. O acetylhomoserine  thiol  lyase, EC 2.5.1.49
   Hydrogen sulfide + O Acetyl L homoserine -> Acetate + H+ + L-Homocysteine  (cytosol)

3. Adenosylhomocysteinase, EC 3.3.1.1
   S-Adenosyl-L-homocysteine + H2O <-> Adenosine + L-Homocysteine  (cytosol)
   Genes: WP_069415898.1

4. Cystathionine beta synthase, EC 4.2.1.22
   L-Homocysteine + L-Serine -> L-Cystathionine + H2O  (cytosol)
   Genes: WP_069416041.1

5. Cystathionine g lyase, EC 4.4.1.1
   L-Cystathionine + H2O -> 2-Oxobutanoate + L-Cysteine + Ammonium  (cytosol)
   Genes: WP_069411709.1

6. O-succinylhomoserine lyase (L-cysteine), EC 2.5.1.48
   L-Cysteine + O-Succinyl-L-homoserine -> L-Cystathionine + H+ + Succinate  (cytosol)
   Genes: WP_069411709.1 or (WP_069412520.1 and WP_069416044.1)

7. Cystathionine b-lyase, EC 4.4.1.8
   L-Cystathionine + H2O -> L-Homocysteine + Ammonium + Pyruvate  (cytosol)
   Genes: WP_069414728.1

8. Homocysteine S-methyltransferase, EC 2.1.1.10
   S-Adenosyl-L-methionine + L-Homocysteine -> S-Adenosyl-L-homocysteine + H+ + L-Methionine  (cytosol)
   Genes: WP_069415050.1

9. Cytosine 5 methyltransferase, EC 2.1.1.37
   S-Adenosyl-L-methionine + Cytosine <-> S-Adenosyl-L-homocysteine + H+ + 5-Methylcytosine  (cytosol)
   Genes: WP_084293970.1

10. Methionine adenosyltransferase, EC 2.5.1.6
   ATP + H2O + L-Methionine -> S-Adenosyl-L-methionine + Phosphate + Diphosphate  (cytosol)
   Genes: WP_069412123.1

11. Methionine oxidation (spontaneous)
   Hydrogen peroxide + L-Methionine -> H2O + L-Methionine Sulfoxide  (cytosol)
   Genes: none (spontaneous)

12. L-methionine-S-oxide reductase, EC 1.8.4.14
   L-Methionine Sulfoxide + Reduced thioredoxin -> H2O + L-Methionine + Oxidized thioredoxin  (cytosol)
   Genes: WP_069415119.1 or WP_069415120.1

13. Methionine oxidation 2 (spontaneous)
   Hydrogen peroxide + L-Methionine -> H2O + L-methionine-R-sulfoxide  (cytosol)
   Genes: none (spontaneous)

14. L-methionine-R-sulfoxide reductase, EC 1.8.4.14
   L-methionine-R-sulfoxide + Reduced thioredoxin -> H2O + L-Methionine + Oxidized thioredoxin  (cytosol)
   Genes: WP_069415119.1 or WP_069416230.1

15. Methionine synthase, EC 2.1.1.13
   5-Methyltetrahydrofolate + L-Homocysteine -> H+ + L-Methionine + 5,6,7,8-Tetrahydrofolate  (cytosol)
   Genes: WP_069412617.1 or WP_069416406.1

16. METS, EC 2.1.1.13
   5-Methyltetrahydrofolate + L-Homocysteine -> L-Methionine + 5,6,7,8-Tetrahydrofolate  (cytosol)
   Genes: WP_069416406.1

17. Homoserine O-succinyltransferase, EC 2.3.1.46
   L-Homoserine + Succinyl-CoA -> CoA + O-Succinyl-L-homoserine  (cytosol)

18. O-succinylhomoserine lyase (H2S), EC 2.5.1.48
   Hydrogen sulfide + O-Succinyl-L-homoserine -> H+ + L-Homocysteine + Succinate  (cytosol)
   Genes: WP_069411709.1

19. O succinylhomoserine lyase  elimination   reversible, EC 4.2.99.9
   H2O + O-Succinyl-L-homoserine -> 2-Oxobutanoate + H+ + Ammonium + Succinate  (cytosol)
   Genes: WP_069411709.1 or (WP_069412520.1 and WP_069416044.1)

Genes: WP_069415898.1, WP_069411709.1, WP_069414728.1, WP_069416041.1, WP_084293970.1, WP_069415050.1, WP_069414608.1, WP_069412123.1, WP_069412617.1, WP_069416406.1, WP_069415119.1, WP_069415120.1, WP_069416230.1, WP_069412520.1, WP_069416044.1

Subsystem: Methionine Metabolism